A KEGG organism pathway
Organism: Vibrio breoganii (Prokaryotes > Bacteria > other Gammaproteobacteria > Vibrio)
Projected from a reference pathway through KEGG orthologs, so not all of it need apply to this organism.

Genes
* A6E01_17480: undecaprenyl-phosphate alpha-N-acetylglucosaminyl 1-phosphate transferase [K02851; EC 2.7.8.33, 2.7.8.35]

The pathway described above: O-Antigen repeat unit biosynthesis - Vibrio breoganii
KEGG pathway vbr00542
Class: Metabolism > Glycan biosynthesis and metabolism
